# Oxytocin signaling pathway - Suncus etruscus (white-toothed pygmy shrew)
KEGG pathway setr04921
Organism: Suncus etruscus (white-toothed pygmy shrew) (Eukaryotes > Animals > Mammals > Eulipotyphla)
The steps and any description are KEGG's general ones. This genome's genes are matched to them by orthology.
Class: Organismal Systems > Endocrine system

Interactions and regulation (reference wiring, genes placed by orthology):
  MAP2K5 activates MAPK7 by phosphorylation.
  MAPK7 induces expression of PTGS2, MEF2C, JUN, CCND1, FOS and ELK1.
  OXT activates OXTR.
  OXTR activates 126003511 [GNAQ], GNAS/126013337 [GNAS], GNAI3 group (GNAI3, GNAI2, GNAI1, GNAO1) and CACNA1C group (CACNA1C, CACNA1D, CACNA1F, CACNA1S, CACNB1, CACNB2, CACNB3, CACNB4, CACNA2D1, CACNA2D2, CACNA2D3, CACNA2D4, CACNG1, CACNG2, CACNG3, CACNG4, CACNG5, CACNG6, CACNG7, CACNG8).
  OXTR indirectly activates RHOA.
  126003511 [GNAQ] activates HRAS/KRAS/NRAS and PLCB1 group (PLCB1, PLCB3, PLCB4, PLCB2).
  126003511 [GNAQ] inhibits KCNJ2 group (KCNJ2, KCNJ12, KCNJ4, KCNJ14).
  HRAS/KRAS/NRAS activates RAF1.
  RAF1 activates MAP2K1/MAP2K2 by phosphorylation.
  MAP2K1/MAP2K2 activates MAPK3/MAPK1 by phosphorylation.
  MAPK3/MAPK1 activates PLA2G4A group (PLA2G4A, PLA2G4B, PLA2G4D, PLA2G4F, PLA2G4E) by phosphorylation.
  MAPK3/MAPK1 induces expression of PTGS2, MEF2C, JUN, CCND1, FOS and ELK1.
  PLA2G4A group activates Arachidonate.
  PLCB1 group activates Diacylglycerol and D-myo-Inositol 1,4,5-trisphosphate.
  D-myo-Inositol 1,4,5-trisphosphate activates ITPR1/ITPR2/ITPR3.
  Diacylglycerol activates PRKCA/PRKCB/PRKCG.
  PRKCA/PRKCB/PRKCG activates CD38 and EEF2K.
  PRKCA/PRKCB/PRKCG activates RAF1 by phosphorylation.
  CD38 activates Cyclic ADP-ribose.
  Cyclic ADP-ribose activates TRPM2 and RYR1/RYR2/RYR3.
  EEF2K inhibits EEF2 by phosphorylation.
  RHOA activates ROCK1/ROCK2.
  ROCK1/ROCK2 inhibits PPP1CA group (PPP1CA, PPP1CB, PPP1CC, PPP1R12A, PPP1R12B, PPP1R12C) by phosphorylation.
  PPP1CA group activates MYL6B/MYL6/MYL9 by dephosphorylation.
  GNAI3 group activates KCNJ3 group (KCNJ3, KCNJ6, KCNJ9, KCNJ5).
  GNAI3 group inhibits ADCY1 group (ADCY1, ADCY2, ADCY3, ADCY4, ADCY5, ADCY6, ADCY7, ADCY8, ADCY9).
  GNAI3 group indirectly activates PLCB1 group, PIK3CG/PIK3R6/PIK3R5 and SRC.
  ADCY1 group activates 3',5'-Cyclic AMP.
  3',5'-Cyclic AMP activates PRKACB/PRKACA.
  PIK3CG/PIK3R6/PIK3R5 indirectly activates EGFR.
  EGFR indirectly activates MAPK3/MAPK1.
  MAPK3/MAPK1 induces expression of CDKN1A.
  PLCB1 group indirectly activates EGFR.
  SRC indirectly activates EGFR.
  GNAS/126013337 [GNAS] activates ADCY1 group.
  Calcium cation activates PRKCA/PRKCB/PRKCG and CALM1 group (CALM1, CALML4, CALM2, CALM3, 126001307 [CALM], 126013297 [CALM], 126013298 [CALM], 126031280 [CALM]).
  CALM1 group activates PPP3CC group (PPP3CC, PPP3CA, PPP3CB, PPP3R2, PPP3R1, 126028224 [PPP3C]), CAMKK2, CAMK1 group (CAMK1, CAMK1G, CAMK1D, CAMK2A, CAMK2D, CAMK2G, CAMK2B, CAMK4, 126029708 [CAMK1]) and MYLK4 group (MYLK4, MYLK2, MYLK, MYLK3).
  PPP3CC group activates NFATC1 group (NFATC1, NFATC2, NFATC3, NFATC4) by dephosphorylation.
  NFATC1 group induces expression of PTGS2, RGS2 and RCAN1.
  CAMK1 group activates NOS3.
  NOS3 activates Nitric oxide.
  Nitric oxide activates GUCY1A1 group (GUCY1A1, GUCY1A2, GUCY1B1, 126015950 [GUCY1B]).
  GUCY1A1 group activates 3',5'-Cyclic GMP.
  CAMKK2 activates PRKAA1 group (PRKAA1, PRKAA2, PRKAB2, PRKAB1, PRKAG3, PRKAG2, PRKAG1).
  MYLK4 group activates MYL6B/MYL6/MYL9 by phosphorylation.
  NPPA activates NPR1/NPR2.
  NPR1/NPR2 activates 3',5'-Cyclic GMP.
  ACTG1/ACTB binds MYL6B/MYL6/MYL9.

Genes:
  MYLK4 (125995947): myosin light chain kinase family member 4 [K00907; EC 2.7.11.18]
  MYLK2 (126017569): myosin light chain kinase 2, skeletal/cardiac muscle [K00907; EC 2.7.11.18]
  MYLK (126026245): myosin light chain kinase, smooth muscle [K00907; EC 2.7.11.18]
  MYLK3 (126028397): myosin light chain kinase 3 [K00907; EC 2.7.11.18]
  CD38 (126032312): ADP-ribosyl cyclase/cyclic ADP-ribose hydrolase 1 [K01242; EC 3.2.2.6, 2.4.99.20]
  126001307: calmodulin-1-like [K02183]
  CALM1 (126003621): calmodulin-1 [K02183]
  126013297: calmodulin-like protein 3 [K02183]
  126013298: calmodulin-4-like [K02183]
  CALML4 (126015982): calmodulin-like protein 4 [K02183]
  CALM2 (126023953): calmodulin-2 [K02183]
  CALM3 (126028268): calmodulin-3 [K02183]
  126031280: calmodulin-1-like [K02183]
  PRKCA (126017297): protein kinase C alpha type [K02677; EC 2.7.11.13]
  HRAS (126019084): GTPase HRas [K02833]
  EEF2 (126029658): elongation factor 2 [K03234]
  OXTR (125998066): oxytocin receptor [K04229]
  PRKACB (126005939): cAMP-dependent protein kinase catalytic subunit beta isoform X1 [K04345; EC 2.7.11.11]
  PRKACA (126030328): cAMP-dependent protein kinase catalytic subunit alpha [K04345; EC 2.7.11.11]
  PPP3CC (126003300): serine/threonine-protein phosphatase 2B catalytic subunit gamma isoform [K04348; EC 3.1.3.16]
  PPP3CA (126027877): protein phosphatase 3 catalytic subunit alpha isoform X1 [K04348; EC 3.1.3.16]
  126028224: protein phosphatase 3 catalytic subunit alpha-like [K04348; EC 3.1.3.16]
  PPP3CB (126030882): serine/threonine-protein phosphatase 2B catalytic subunit beta isoform isoform X1 [K04348; EC 3.1.3.16]
  EGFR (126013961): epidermal growth factor receptor [K04361; EC 2.7.10.1]
  RAF1 (125998044): RAF proto-oncogene serine/threonine-protein kinase isoform X1 [K04366; EC 2.7.11.1]
  MAP2K1 (126021920): dual specificity mitogen-activated protein kinase kinase 1 [K04368; EC 2.7.12.2]
  MAP2K2 (126029670): dual specificity mitogen-activated protein kinase kinase 2 [K04369; EC 2.7.12.2]
  MAPK3 (126029893): mitogen-activated protein kinase 3 [K04371; EC 2.7.11.24]
  MAPK1 (126033704): mitogen-activated protein kinase 1 [K04371; EC 2.7.11.24]
  ELK1 (125999215): ETS domain-containing protein Elk-1 [K04375]
  FOS (126004042): protein c-Fos [K04379]
  NFATC1 (126020311): nuclear factor of activated T-cells, cytoplasmic 1 [K04446]
  JUN (126010979): transcription factor Jun [K04448]
  MEF2C (126001940): myocyte-specific enhancer factor 2C isoform X1 [K04454]
  MAP2K5 (126021899): dual specificity mitogen-activated protein kinase kinase 5 [K04463; EC 2.7.12.2]
  MAPK7 (126013663): mitogen-activated protein kinase 7 [K04464; EC 2.7.11.24]
  CCND1 (126019074): G1/S-specific cyclin-D1 [K04503]
  RHOA (126014129): LOW QUALITY PROTEIN: transforming protein RhoA [K04513]
  ROCK1 (126003668): rho-associated protein kinase 1 [K04514; EC 2.7.11.39]
  CAMK2A (126006428): calcium/calmodulin-dependent protein kinase type II subunit alpha isoform X1 [K04515; EC 2.7.11.17]
  CAMK2D (126027880): calcium/calmodulin-dependent protein kinase type II subunit delta isoform X1 [K04515; EC 2.7.11.17]
  CAMK2G (126030871): calcium/calmodulin-dependent protein kinase type II subunit gamma isoform X1 [K04515; EC 2.7.11.17]
  CAMK2B (126031368): calcium/calmodulin-dependent protein kinase type II subunit beta isoform X1 [K04515; EC 2.7.11.17]
  GNAO1 (126027101): guanine nucleotide-binding protein G(o) subunit alpha isoform X1 [K04534]
  GNAI3 (125997317): guanine nucleotide-binding protein G(i) subunit alpha-3 [K04630]
  GNAI2 (126014071): guanine nucleotide-binding protein G(i) subunit alpha-2 [K04630]
  GNAI1 (126022872): guanine nucleotide-binding protein G(i) subunit alpha-1 [K04630]
  GNAS (126013317): LOW QUALITY PROTEIN: guanine nucleotide-binding protein G(s) subunit alpha [K04632]
  126013337: neuroendocrine secretory protein 55-like [K04632]
  126003511: guanine nucleotide-binding protein G(q) subunit alpha [K04634]
  CACNA1C (126022196): voltage-dependent L-type calcium channel subunit alpha-1C [K04850]
  CACNA1D (126013230): LOW QUALITY PROTEIN: voltage-dependent L-type calcium channel subunit alpha-1D [K04851]
  CACNA1F (125999147): LOW QUALITY PROTEIN: voltage-dependent L-type calcium channel subunit alpha-1F [K04853]
  CACNA1S (126004344): voltage-dependent L-type calcium channel subunit alpha-1S [K04857]
  CACNA2D1 (126013608): voltage-dependent calcium channel subunit alpha-2/delta-1 [K04858]
  CACNA2D2 (126014017): voltage-dependent calcium channel subunit alpha-2/delta-2 isoform X1 [K04859]
  CACNA2D3 (126014432): LOW QUALITY PROTEIN: voltage-dependent calcium channel subunit alpha-2/delta-3 [K04860]
  CACNA2D4 (126022195): voltage-dependent calcium channel subunit alpha-2/delta-4 [K04861]
  CACNB1 (126017373): voltage-dependent L-type calcium channel subunit beta-1 isoform X1 [K04862]
  CACNB2 (126014465): voltage-dependent L-type calcium channel subunit beta-2 isoform X1 [K04863]
  CACNB3 (126022513): voltage-dependent L-type calcium channel subunit beta-3 isoform X1 [K04864]
  CACNB4 (126008765): voltage-dependent L-type calcium channel subunit beta-4 isoform X1 [K04865]
  CACNG1 (126019212): voltage-dependent calcium channel gamma-1 subunit [K04866]
  CACNG2 (126006287): voltage-dependent calcium channel gamma-2 subunit [K04867]
  CACNG3 (126030924): voltage-dependent calcium channel gamma-3 subunit [K04868]
  CACNG4 (126018659): LOW QUALITY PROTEIN: voltage-dependent calcium channel gamma-4 subunit [K04869]
  CACNG5 (126018836): voltage-dependent calcium channel gamma-5 subunit [K04870]
  CACNG6 (126028041): voltage-dependent calcium channel gamma-6 subunit [K04871]
  CACNG7 (126028026): voltage-dependent calcium channel gamma-7 subunit isoform X1 [K04872]
  CACNG8 (126028033): voltage-dependent calcium channel gamma-8 subunit [K04873]
  ITPR1 (125998103): inositol 1,4,5-trisphosphate receptor type 1 isoform X1 [K04958]
  ITPR2 (126022840): LOW QUALITY PROTEIN: inositol 1,4,5-trisphosphate receptor type 2 [K04959]
  ITPR3 (125996360): inositol 1,4,5-trisphosphate receptor type 3 [K04960]
  RYR1 (126028507): ryanodine receptor 1 [K04961]
  RYR2 (126030795): ryanodine receptor 2 [K04962]
  RYR3 (126032552): ryanodine receptor 3 [K04963]
  TRPM2 (126025625): transient receptor potential cation channel subfamily M member 2 [K04977; EC 3.6.1.13]
  KCNJ2 (126008154): inward rectifier potassium channel 2 [K04996]
  KCNJ3 (126008767): G protein-activated inward rectifier potassium channel 1 [K04997]
  KCNJ4 (126006256): inward rectifier potassium channel 4 [K04998]
  KCNJ5 (126015697): G protein-activated inward rectifier potassium channel 4 [K04999]
  KCNJ6 (126025599): G protein-activated inward rectifier potassium channel 2 [K05000]
  KCNJ9 (126013957): G protein-activated inward rectifier potassium channel 3 [K05002]
  KCNJ12 (126013706): ATP-sensitive inward rectifier potassium channel 12 [K05005]
  KCNJ14 (126028605): ATP-sensitive inward rectifier potassium channel 14 [K05007]
  OXT (126017482): oxytocin-neurophysin 1 [K05243]
  ACTG1 (126013539): actin, cytoplasmic 2 [K05692]
  ACTB (126030444): actin, cytoplasmic 1 [K05692]
  SRC (126017330): proto-oncogene tyrosine-protein kinase Src isoform X1 [K05704; EC 2.7.10.2]
  PLCB1 (126017277): 1-phosphatidylinositol 4,5-bisphosphate phosphodiesterase beta-1 isoform X1 [K05858; EC 3.1.4.11]
  PLCB3 (126017588): 1-phosphatidylinositol 4,5-bisphosphate phosphodiesterase beta-3 [K05858; EC 3.1.4.11]
  PLCB4 (126018105): 1-phosphatidylinositol 4,5-bisphosphate phosphodiesterase beta-4 isoform X1 [K05858; EC 3.1.4.11]
  PLCB2 (126024570): 1-phosphatidylinositol 4,5-bisphosphate phosphodiesterase beta-2 [K05858; EC 3.1.4.11]
  CAMK4 (126001942): calcium/calmodulin-dependent protein kinase type IV [K05869; EC 2.7.11.17]
  PPP3R2 (126012641): calcineurin subunit B type 2 [K06268]
  PPP3R1 (126024674): calcineurin subunit B type 1 [K06268]
  PPP1CA (126019027): serine/threonine-protein phosphatase PP1-alpha catalytic subunit [K06269; EC 3.1.3.16]
  PPP1CB (126023861): LOW QUALITY PROTEIN: serine/threonine-protein phosphatase PP1-beta catalytic subunit [K06269; EC 3.1.3.16]
  PPP1CC (126031078): serine/threonine-protein phosphatase PP1-gamma catalytic subunit [K06269; EC 3.1.3.16]
  PPP1R12A (126022461): protein phosphatase 1 regulatory subunit 12A [K06270]
  CDKN1A (125996497): cyclin-dependent kinase inhibitor 1 [K06625]
  PRKAA1 (126000044): LOW QUALITY PROTEIN: 5'-AMP-activated protein kinase catalytic subunit alpha-1 [K07198; EC 2.7.11.31]
  PRKAA2 (126010983): LOW QUALITY PROTEIN: 5'-AMP-activated protein kinase catalytic subunit alpha-2 [K07198; EC 2.7.11.31]
  PRKAB2 (126020754): 5'-AMP-activated protein kinase subunit beta-2 [K07199]
  PRKAB1 (126030640): 5'-AMP-activated protein kinase subunit beta-1 [K07199]
  PRKAG3 (126001663): 5'-AMP-activated protein kinase subunit gamma-3 [K07200]
  PRKAG2 (126014825): 5'-AMP-activated protein kinase subunit gamma-2 isoform X1 [K07200]
  PRKAG1 (126022562): 5'-AMP-activated protein kinase subunit gamma-1 [K07200]
  CAMKK2 (126030591): calcium/calmodulin-dependent protein kinase kinase 2 [K07359; EC 2.7.11.17]
  KRAS (126022823): GTPase KRas isoform X1 [K07827]
  NRAS (125997372): GTPase NRas [K07828]
  ADCY1 (126029834): adenylate cyclase type 1 [K08041; EC 4.6.1.1]
  ADCY2 (126000769): adenylate cyclase type 2 [K08042; EC 4.6.1.1]
  ADCY3 (126024026): adenylate cyclase type 3 [K08043; EC 4.6.1.1]
  ADCY4 (126001049): adenylate cyclase type 4 [K08044; EC 4.6.1.1]
  ADCY5 (126026247): adenylate cyclase type 5 [K08045; EC 4.6.1.1]
  ADCY6 (126022668): adenylate cyclase type 6 [K08046; EC 4.6.1.1]
  ADCY7 (126027080): adenylate cyclase type 7 [K08047; EC 4.6.1.1]
  ADCY8 (125997104): adenylate cyclase type 8 isoform X1 [K08048; EC 4.6.1.1]
  ADCY9 (126001221): adenylate cyclase type 9 [K08049; EC 4.6.1.1]
  EEF2K (126031218): eukaryotic elongation factor 2 kinase [K08292; EC 2.7.11.20]
  CAMK1 (125998068): calcium/calmodulin-dependent protein kinase type 1 [K08794; EC 2.7.11.17]
  CAMK1G (126003641): calcium/calmodulin-dependent protein kinase type 1G [K08794; EC 2.7.11.17]
  CAMK1D (126013881): calcium/calmodulin-dependent protein kinase type 1D isoform X1 [K08794; EC 2.7.11.17]
  126029708: calcium/calmodulin-dependent protein kinase type 1-like [K08794; EC 2.7.11.17]
  PTGS2 (126013403): prostaglandin G/H synthase 2 isoform X1 [K11987; EC 1.14.99.1]
  GUCY1A1 (126003418): guanylate cyclase soluble subunit alpha-1 [K12318; EC 4.6.1.2]
  GUCY1A2 (126016034): guanylate cyclase soluble subunit alpha-2 [K12318; EC 4.6.1.2]
  GUCY1B1 (126003420): guanylate cyclase soluble subunit beta-1 [K12319; EC 4.6.1.2]
  126015950: guanylate cyclase soluble subunit beta-2-like [K12319; EC 4.6.1.2]
  NPR1 (126020789): atrial natriuretic peptide receptor 1 [K12323; EC 4.6.1.2]
  NPR2 (126008796): atrial natriuretic peptide receptor 2 isoform X1 [K12324; EC 4.6.1.2]
  PPP1R12B (126004175): protein phosphatase 1 regulatory subunit 12B isoform X1 [K12329]
  NPPA (126011620): natriuretic peptide A [K12334]
  MYL6B (126023034): myosin light chain 6B [K12751]
  MYL6 (126023042): myosin light polypeptide 6 isoform X1 [K12751]
  MYL9 (126017460): myosin regulatory light polypeptide 9 [K12755]
  NOS3 (126021768): nitric oxide synthase, endothelial [K13242; EC 1.14.13.39]
  PLA2G4A (126014260): cytosolic phospholipase A2 [K16342; EC 3.1.1.4]
  PLA2G4B (126020067): cytosolic phospholipase A2 beta [K16342; EC 3.1.1.4]
  PLA2G4D (126020108): cytosolic phospholipase A2 delta [K16342; EC 3.1.1.4]
  PLA2G4F (126020233): cytosolic phospholipase A2 zeta [K16342; EC 3.1.1.4]
  PLA2G4E (126020234): cytosolic phospholipase A2 epsilon [K16342; EC 3.1.1.4]
  NFATC2 (126019129): nuclear factor of activated T-cells, cytoplasmic 2 [K17332]
  NFATC3 (126027342): nuclear factor of activated T-cells, cytoplasmic 3 isoform X1 [K17333]
  NFATC4 (126001031): nuclear factor of activated T-cells, cytoplasmic 4 isoform X1 [K17334]
  ROCK2 (126024093): rho-associated protein kinase 2 [K17388; EC 2.7.11.39]
  PPP1R12C (126028082): protein phosphatase 1 regulatory subunit 12C [K17457]
  RCAN1 (126026091): calcipressin-1 isoform X1 [K17901]
  RGS2 (126003486): regulator of G-protein signaling 2 [K18154]
  PRKCB (126030861): protein kinase C beta type isoform X1 [K19662; EC 2.7.11.13]
  PRKCG (126027978): protein kinase C gamma type [K19663; EC 2.7.11.13]
  PIK3CG (126022256): phosphatidylinositol 4,5-bisphosphate 3-kinase catalytic subunit gamma isoform [K21289; EC 2.7.1.153]
  PIK3R6 (125998048): phosphoinositide 3-kinase regulatory subunit 6 [K21290]
  PIK3R5 (125998107): phosphoinositide 3-kinase regulatory subunit 5 [K21290]
